Betaine biosynthesis via choline pathway in Sapayoa aenigma

Class: Amine and polyamine biosynthesis. Proteins placed by automatic annotation (unreviewed entries).

Sub-pathway: betaine aldehyde from choline (cytochrome c reductase route)
Step 1 of 1: choline dehydrogenase (EC 1.1.99.1). Genes: Chdh (SAPAEN_R04107, A0A7K7THZ2)
  choline + A = betaine aldehyde + AH2 [RHEA:17433]
